A KEGG organism pathway
Organism: Citrobacter portucalensis (Prokaryotes > Bacteria > Enterobacteria > Citrobacter)
Genes are placed on KEGG's reference pathway by orthology. The organism may not use every step.

## Reaction sequence 1
1) D-Galactose <=> alpha-D-Galactose (R10619, EC 5.1.3.3). Catalysed by aldose 1-epimerase: galM (FOB25_03885), FOB25_10610.
2) alpha-D-Galactose => alpha-D-Galactose 1-phosphate. ATP + alpha-D-Galactose <=> ADP + alpha-D-Galactose 1-phosphate (R01092, EC 2.7.1.6). Catalysed by galactokinase: galK (FOB25_03880).
3) alpha-D-Galactose 1-phosphate + UDP-glucose <=> UDP-alpha-D-galactose + D-Glucose 1-phosphate. UDP-glucose + alpha-D-Galactose 1-phosphate <=> D-Glucose 1-phosphate + UDP-alpha-D-galactose (R00955, EC 2.7.7.12). Catalysed by UDPglucose--hexose-1-phosphate uridylyltransferase: galT (FOB25_03875).
4) UDP-alpha-D-galactose <=> UDP-glucose. UDP-glucose <=> UDP-alpha-D-galactose (R00291, EC 5.1.3.2). Catalysed by UDP-glucose 4-epimerase: galE (FOB25_03870), galE (FOB25_17090).

## Further reactions
- D-Tagatose 6-phosphate <=> D-Tagatose 1,6-bisphosphate. D-Tagatose 6-phosphate + ATP <=> D-Tagatose 1,6-bisphosphate + ADP (R03236, EC 2.7.1.11). Catalysed by 6-phosphofructokinase 1: pfkA (FOB25_10405); 6-phosphofructokinase 2: pfkB (FOB25_01285).
- D-Tagatose 1,6-bisphosphate <=> Glycerone phosphate + D-Glyceraldehyde 3-phosphate (R01069, EC 4.1.2.40). Catalysed by tagatose 1,6-diphosphate aldolase GatY/KbaY: FOB25_14265; D-tagatose-1,6-bisphosphate aldolase subunit GatZ/KbaZ: gatZ (FOB25_14260).
- D-Tagatose 6-phosphate <=> D-Tagatose 1,6-bisphosphate. CTP + D-Tagatose 6-phosphate <=> CDP + D-Tagatose 1,6-bisphosphate (R03237, EC 2.7.1.11). Catalysed by 6-phosphofructokinase 1: pfkA; 6-phosphofructokinase 2: pfkB.
- D-Tagatose 6-phosphate <=> D-Tagatose 1,6-bisphosphate. UTP + D-Tagatose 6-phosphate <=> UDP + D-Tagatose 1,6-bisphosphate (R03238, EC 2.7.1.11). Catalysed by 6-phosphofructokinase 1: pfkA; 6-phosphofructokinase 2: pfkB.
- D-Tagatose 6-phosphate <=> D-Tagatose 1,6-bisphosphate. ITP + D-Tagatose 6-phosphate <=> IDP + D-Tagatose 1,6-bisphosphate (R03239, EC 2.7.1.11). Catalysed by 6-phosphofructokinase 1: pfkA; 6-phosphofructokinase 2: pfkB.
- Galactitol => Galactitol 1-phosphate. Galactitol + Protein N(pi)-phospho-L-histidine <=> Galactitol 1-phosphate + Protein histidine (R05570, EC 2.7.1.200). Catalysed by galactitol PTS system EIIA component: gatA (FOB25_14255); galactitol PTS system EIIB component: gatB (FOB25_14250); galactitol PTS system EIIC component: FOB25_14245.
- Galactitol 1-phosphate => D-Tagatose 6-phosphate. Galactitol 1-phosphate + NAD+ <=> D-Tagatose 6-phosphate + NADH + H+ (R05571, EC 1.1.1.251). Catalysed by galactitol-1-phosphate 5-dehydrogenase: gatD (FOB25_14240).
- Lactose => alpha-D-Glucose + D-Galactose. Lactose + H2O <=> alpha-D-Glucose + D-Galactose (R01678, EC 3.2.1.23). Catalysed by beta-galactosidase: FOB25_06110; evolved beta-galactosidase subunit alpha: ebgA (FOB25_14495); evolved beta-galactosidase subunit beta: FOB25_14490.
- alpha-D-Glucose <=> alpha-D-Glucose 6-phosphate. ATP + alpha-D-Glucose <=> ADP + alpha-D-Glucose 6-phosphate (R01786, EC 2.7.1.2). Catalysed by glucokinase: FOB25_18505.
- Galactan => D-Galactose. Galactan + H2O <=> D-Galactose + Galactan (R01105, EC 3.2.1.23). Catalysed by beta-galactosidase: FOB25_06110.
- alpha-D-Galactosyl-(1->3)-1D-myo-inositol <=> D-Galactose + myo-Inositol. alpha-D-Galactosyl-(1->3)-1D-myo-inositol + H2O <=> myo-Inositol + D-Galactose (R01194, EC 3.2.1.22). Catalysed by alpha-galactosidase: melA (FOB25_09240).
- Raffinose => Sucrose. Raffinose + H2O <=> D-Galactose + Sucrose (R01103, EC 3.2.1.22). Catalysed by alpha-galactosidase: melA.
- Sucrose => D-Glucose + D-Fructose. Sucrose + H2O <=> D-Fructose + D-Glucose (R00801, EC 3.2.1.20, 3.2.1.26). Catalysed by alpha-glucosidase: malZ (FOB25_05795); beta-fructofuranosidase: FOB25_22035.
- Raffinose => Melibiose. Raffinose + H2O <=> Melibiose + D-Fructose (R02410, EC 3.2.1.26). Catalysed by beta-fructofuranosidase: FOB25_22035.
- Melibiose => D-Galactose + D-Glucose. Melibiose + H2O <=> D-Galactose + D-Glucose (R01101, EC 3.2.1.22). Catalysed by alpha-galactosidase: melA.
- Stachyose => D-Galactose + Raffinose. Stachyose + H2O <=> Raffinose + D-Galactose (R03634, EC 3.2.1.22). Catalysed by alpha-galactosidase: melA.
- Stachyose => D-Gal alpha 1->6D-Gal alpha 1->6D-Glucose. Stachyose + H2O <=> D-Gal alpha 1->6D-Gal alpha 1->6D-Glucose + D-Fructose (R03635, EC 3.2.1.26). Catalysed by beta-fructofuranosidase: FOB25_22035.
- D-Gal alpha 1->6D-Gal alpha 1->6D-Glucose => Melibiose + D-Galactose. D-Gal alpha 1->6D-Gal alpha 1->6D-Glucose + H2O <=> D-Galactose + Melibiose (R05549, EC 3.2.1.22). Catalysed by alpha-galactosidase: melA.
- D-Glucose 1-phosphate <=> UDP-glucose. UTP + D-Glucose 1-phosphate <=> Diphosphate + UDP-glucose (R00289, EC 2.7.7.9). Catalysed by UTP--glucose-1-phosphate uridylyltransferase: galF (FOB25_20230), galU (FOB25_22270).
- D-Glucose 1-phosphate <=> alpha-D-Glucose 6-phosphate (R00959, EC 5.4.2.2). Catalysed by phosphoglucomutase: FOB25_04250.
- 3-beta-D-Galactosyl-sn-glycerol <=> Glycerol + D-Galactose. 3-beta-D-Galactosyl-sn-glycerol + H2O <=> D-Galactose + Glycerol (R01104, EC 3.2.1.22). Catalysed by alpha-galactosidase: melA.
- Epimelibiose <=> D-Mannose + D-Galactose. Epimelibiose + H2O <=> D-Mannose + D-Galactose (R01329, EC 3.2.1.22). Catalysed by alpha-galactosidase: melA.
- Melibiitol <=> D-Sorbitol + D-Galactose. Melibiitol + H2O <=> D-Sorbitol + D-Galactose (R02926, EC 3.2.1.22). Catalysed by alpha-galactosidase: melA.

## Compounds on the reference map, across all species
UDP-glucose; D-Glucose; UDP-alpha-D-galactose; D-Fructose 6-phosphate; Sucrose; D-Fructose; D-Glucose 1-phosphate; Glycerone phosphate; Glycerol; D-Glyceraldehyde 3-phosphate; D-Galactose; myo-Inositol; D-Mannose; Lactose; alpha-D-Glucose; alpha-D-Galactose 1-phosphate; Raffinose; D-Glyceraldehyde; alpha-D-Glucose 6-phosphate; D-Sorbitol; D-Tagatose; D-Galactonate; alpha-D-Galactose; D-Tagatose 6-phosphate; D-Galactose 6-phosphate; N-Acetyl-D-galactosamine; 2-Dehydro-3-deoxy-D-galactonate; alpha-D-Galactosyl-(1->3)-1D-myo-inositol; 2-Dehydro-3-deoxy-6-phospho-D-galactonate; Stachyose; Galactitol; D-Galactosamine; D-Galactono-1,5-lactone; D-Galactono-1,4-lactone; UDP-alpha-D-galactofuranose; D-Tagatose 1,6-bisphosphate; Lactose 6'-phosphate; Melibiitol; Epimelibiose; 3-beta-D-Galactosyl-sn-glycerol; Melibiose; D-Gal alpha 1->6D-Gal alpha 1->6D-Glucose; Galactan; Galactitol 1-phosphate; N-Acetyl-D-galactosamine 6-phosphate; D-Galactosamine 6-phosphate

This pathway is Galactose metabolism - Citrobacter portucalensis.
KEGG pathway cpot00052
Class: Metabolism > Carbohydrate metabolism

## Modules complete in this genome
- Galactose degradation, Leloir pathway, galactose => alpha-D-glucose-1P (M00632)
- UDP-Gal biosynthesis, Gal => UDP-Gal (M00554)

## Related pathways
- Glycolysis / Gluconeogenesis; Pentose phosphate pathway; Pentose and glucuronate interconversions; Fructose and mannose metabolism; Amino sugar and nucleotide sugar metabolism
